A KEGG organism pathway
Organism: Micromonospora endophytica (Prokaryotes > Bacteria > Actinomycetota > Micromonospora)
The steps and any description are KEGG's general ones. This genome's genes are matched to them by orthology.
Only part of this genome's gene assignments is listed here.

## Reactions
  Aminofructose 6-phosphate => Iminoerythrose 4-phosphate. Aminofructose 6-phosphate + D-Ribose 5-phosphate <=> Iminoerythrose 4-phosphate + Sedoheptulose 7-phosphate (R06590, EC 2.2.1.1). Catalysed by transketolase: Jiend_29830, Jiend_29840, Jiend_43010, Jiend_43020, tktA (Jiend_47480), tkt1A (Jiend_51370), tkt1B (Jiend_51380).

Name of this pathway: Biosynthesis of ansamycins - Micromonospora endophytica
KEGG pathway meno01051
Class: Metabolism > Metabolism of terpenoids and polyketides
